One subsystem of Path2Models BMID000000141901, a genome-scale metabolic model of Cupriavidus pinatubonensis (strain JMP134 / LMG 1197): 7 reactions and 15 genes.
The model assigns no subsystems; reactions are grouped by the KEGG pathway of their KEGG reaction, so a group may be only a fragment of its pathway. Arrows are two-way because the pipeline did not curate directions.

- H(+) + CoA + N-acetyl demethylphosphinothricin ⇌ acetyl-CoA(4-) + demethyl-phosphinothricin in the intracellular. acetyl-CoA:demethylphosphinothricin N-acetyltransferase (EC 2.3.1.-), encoded by Reut_A3272 or Reut_B5129.
- (2-aminoethyl)phosphonic acid zwitterion ⇌ 1-hydroxy-2-aminoethylphosphonic acid in the intracellular. R04249 (EC 1.1.99.-), encoded by Reut_A0203 or Reut_B5419.
- (2-aminoethyl)phosphonic acid zwitterion + pyruvate ⇌ L-alanine zwitterion + phosphonoacetaldehyde in the intracellular. (2-Aminoethyl)phosphonate:pyruvate aminotransferase (EC 2.6.1.37), encoded by Reut_B3718 or Reut_B5871 or MetaCyc_GIW3_3792_MONOMER or MetaCyc_GIW3_5957_MONOMER.
- H2O + phosphonoacetaldehyde ⇌ H(+) + acetaldehyde + phosphate in the intracellular. 2-Phosphonoacetaldehyde phosphonohydrolase (EC 3.11.1.1), encoded by MetaCyc_GIW3_5957_MONOMER.
- H(+) + methylphosphonate + ATP ⇌ alpha-D-ribose 1-methylphosphonate 5-triphosphate + adenine in the intracellular. RXN0-6732.c (EC 2.7.8.37), encoded by Reut_B4186 or Reut_B4187 or Reut_B4188 or Reut_B4191.
- 2 H(+) + diphosphate(3-) + alpha-D-ribose 1-methylphosphonate 5-phosphate ⇌ alpha-D-ribose 1-methylphosphonate 5-triphosphate + H2O in the intracellular. RXN0-6733.c (EC 3.6.1.63), encoded by Reut_B4184 or Reut_B4192.
- alpha-D-ribose 1-methylphosphonate 5-phosphate ⇌ kegg_C20440 + methane in the intracellular. alpha-D-Ribose 1-methylphosphonate 5-phosphate <=> alpha-D-Ribose-1,2-cyclic-phosphate-5-phosphate + Methane (EC 4.7.1.1), encoded by Reut_B4189.

Genes: Reut_A3272, Reut_B5129, Reut_A0203, Reut_B5419, Reut_B3718, Reut_B5871, MetaCyc_GIW3_3792_MONOMER, MetaCyc_GIW3_5957_MONOMER, Reut_B4186, Reut_B4187, Reut_B4188, Reut_B4191, Reut_B4184, Reut_B4192, Reut_B4189

Subsystem: Phosphonate and phosphinate metabolism